Organism: Triticum turgidum
Source: MapMan bin assignment (PLAZA 5.0)

Genes assigned to this bin (2):
- TRITD5Bv1G186620
- TRITD5Bv1G245650

MapMan bin: RNA processing > RNA 3'-end processing > snRNA maturation > DSP snRNA processing complex > nuclease component CPSF73-I
Identifier: 16.3.2.1.5
Parent bin: RNA processing > RNA 3'-end processing > snRNA maturation > DSP snRNA processing complex
